Sulfur relay system - Rhodoferax mekongensis
KEGG pathway rmk04122
Organism: Rhodoferax mekongensis (Prokaryotes > Bacteria > Betaproteobacteria > Rhodoferax)
Genes are placed on KEGG's reference pathway by orthology. The organism may not use every step.
Class: Genetic Information Processing > Folding, sorting and degradation

Interactions and regulation (reference wiring, genes placed by orthology)
RAN89_10740 [iscS]/RAN89_13135 [iscS] activates RAN89_09295 [TST].
RAN89_10740 [iscS]/RAN89_13135 [iscS] activates RAN89_08535 [tusA].
moaD binds moeB.
moaD activates RAN89_13245 [MOCS2B].
RAN89_10740 [iscS]/RAN89_13135 [iscS] activates moeB.

Genes
RAN89_10740: IscS subfamily cysteine desulfurase [K04487; EC 2.8.1.7]
RAN89_13135: aminotransferase class V-fold PLP-dependent enzyme [K04487; EC 2.8.1.7]
RAN89_09295: sulfurtransferase [K01011; EC 2.8.1.1, 2.8.1.2]
RAN89_08535: sulfurtransferase TusA family protein [K04085; EC 2.8.1.-]
mnmA (RAN89_04240): (GenBank) tRNA 2-thiouridine(34) synthase MnmA [K00566; EC 2.8.1.13]
RAN89_13245: molybdenum cofactor biosynthesis protein MoaE [K03635; EC 2.8.1.12]
moaA (RAN89_10180): (GenBank) GTP 3',8-cyclase MoaA [K03639; EC 4.1.99.22]
moaD (RAN89_13255): (GenBank) molybdopterin converting factor subunit 1 [K03636]
moeB (RAN89_07750): (GenBank) molybdopterin-synthase adenylyltransferase MoeB [K21029; EC 2.7.7.80]
moaC (RAN89_08550): (GenBank) cyclic pyranopterin monophosphate synthase MoaC [K03637; EC 4.6.1.17]
mog (RAN89_15840): (GenBank) molybdopterin adenylyltransferase [K03831; EC 2.7.7.75]
thiS (RAN89_18495): (GenBank) sulfur carrier protein ThiS [K03154]
